Pyridoxal phosphate biosynthesis in Isorropodon fossajaponicum endosymbiont JTNG4

Genome GCF_016592615.1 (Gammaproteobacteria); 4 of 8 orthologous groups present.

- dxs, Deoxyxylulose-5-phosphate synthase (COG1154; EC 2.2.1.7): CVFO_RS04955 (WP_201338958.1, 600 aa)
  D-glyceraldehyde 3-phosphate + pyruvate + H(+) = 1-deoxy-D-xylulose 5-phosphate + CO2
- pdxA, 4-hydroxy-L-threonine phosphate dehydrogenase PdxA (COG1995; EC 1.1.1.262): CVFO_RS06045 (WP_201339177.1, 332 aa)
  4-(phosphooxy)-L-threonine + NAD(+) = 3-amino-2-oxopropyl phosphate + CO2 + NADH
- pdxJ, Pyridoxine 5'-phosphate synthase PdxJ (COG0854; EC 2.6.99.2): CVFO_RS03090 (WP_201340140.1, 241 aa)
  3-amino-2-oxopropyl phosphate + 1-deoxy-D-xylulose 5-phosphate = pyridoxine 5'-phosphate + phosphate + 2 H2O + H(+)
- pdxH, Pyridoxine/pyridoxamine 5'-phosphate oxidase (COG0259; EC 1.4.3.5): CVFO_RS01430 (WP_201339817.1, 212 aa)
  (1) pyridoxamine 5'-phosphate + O2 + H2O = pyridoxal 5'-phosphate + H2O2 + NH4(+). (2) pyridoxine 5'-phosphate + O2 = pyridoxal 5'-phosphate + H2O2
Not found in this genome: PdxB (COG1052), pdxK (COG2240), SNZ1 (COG0214), SNZ2 (COG0311)
